One subsystem of Gut microbiome atlas model msp_0662, a genome-scale metabolic model of bacterium OL-1 (metagenomic species pangenome msp_0662): 22 reactions.
The model file names no subsystems; reactions are grouped by the subsystem or pathway that their identifiers have in BiGG, VMH, KEGG or MetaCyc, so a group may be only a fragment of its pathway.

- ATP + Oxaloacetate + H+ → ADP + CO2 + Phosphoenolpyruvate in the cytosol. ATP:oxaloacetate carboxy-lyase (transphosphorylating) (EC 4.1.1.49), no gene assigned.
- ADP + Phosphoenolpyruvate → ATP + Pyruvate in the cytosol. ATP:pyruvate O2-phosphotransferase (EC 2.7.1.40), no gene assigned.
- Pyruvate + TPP + H+ → CO2 + 2-Hydroxyethyl-ThPP in the cytosol. pyruvate:thiamin diphosphate acetaldehydetransferase (EC 1.2.4.1, 2.2.1.6, 4.1.1.1), no gene assigned.
- NADH + Pyruvate + H+ → NAD + L-Lactate in the cytosol. (S)-Lactate:NAD+ oxidoreductase (EC 1.1.1.27), no gene assigned.
- CoA + Pyruvate + 2 Oxidizedferredoxin → CO2 + Acetyl-CoA + 2 H+ + 2 Reducedferredoxin in the cytosol. pyruvate:ferredoxin 2-oxidoreductase (CoA-acetylating) (EC 1.2.7.1), no gene assigned.
- 2-Phospho-D-glycerate ⇌ H2O + Phosphoenolpyruvate in the cytosol. 2-Phospho-D-glycerate hydro-lyase (EC 4.2.1.11), no gene assigned.
- NAD + Ethanol ⇌ NADH + H+ + Acetaldehyde in the cytosol. Ethanol:NAD+ oxidoreductase (EC 1.1.1.1, 1.1.1.71), no gene assigned.
- Glucose-1-phosphate ⇌ D-glucose-6-phosphate in the cytosol. alpha-D-Glucose 1-phosphate 1,6-phosphomutase (EC 5.4.2.2, 5.4.2.5), no gene assigned.
- D-glucose-6-phosphate ⇌ beta-D-Glucose 6-phosphate in the cytosol. alpha-D-Glucose 6-phosphate ketol-isomerase (EC 5.1.3.15, 5.3.1.9), no gene assigned.
- beta-D-Glucose 6-phosphate ⇌ D-fructose-6-phosphate in the cytosol. beta-D-Glucose 6-phosphate ketol-isomerase (EC 5.3.1.9), no gene assigned.
- Glyceraldehyde3-phosphate ⇌ Glycerone-phosphate in the cytosol. D-Glyceraldehyde-3-phosphate ketol-isomerase (EC 5.3.1.1), no gene assigned.
- H2O + NADP + Glyceraldehyde3-phosphate → NADPH + 2 H+ + 3-Phosphoglycerate in the cytosol. D-glyceraldehyde 3-phosphate:NADP+ oxidoreductase (EC 1.2.1.9), no gene assigned.
- 2-Phospho-D-glycerate ⇌ 3-Phosphoglycerate in the cytosol. 2-Phospho-D-glycerate 2,3-phosphomutase (EC 5.4.2.1, 5.4.2.4), no gene assigned.
- NAD + Phosphate + Glyceraldehyde3-phosphate ⇌ NADH + 1,3-Bisphospho-D-glycerate in the cytosol. D-Glyceraldehyde-3-phosphate:NAD+ oxidoreductase(phosphorylating) (EC 1.2.1.12, 1.2.1.13, 1.2.1.59), no gene assigned.
- ADP + 1,3-Bisphospho-D-glycerate → ATP + H+ + 3-Phosphoglycerate in the cytosol. ATP:3-phospho-D-glycerate 1-phosphotransferase (EC 2.7.2.3), no gene assigned.
- D-Glucose ⇌ beta-D-Glucose in the cytosol. alpha-D-Glucose 1-epimerase (EC 5.1.3.3), no gene assigned.
- ATP + beta-D-Glucose → ADP + beta-D-Glucose 6-phosphate in the cytosol. ATP:D-glucose 6-phosphotransferase (EC 2.7.1.1, 2.7.1.2), no gene assigned.
- D-Glucose + H+ + Protein N-pros-phosphohistidine → D-glucose-6-phosphate + Protein histidine in the cytosol. Protein-N(pai)-phosphohistidine:sugar N(pai)-phosphotransferase (EC 2.7.1.69), no gene assigned.
- H+ + Salicin + Protein N-pros-phosphohistidine → Salicin-6P + Protein histidine in the cytosol. Protein-N(pai)-phosphohistidine:sugar N(pai)-phosphotransferase (EC 2.7.1.69), no gene assigned.
- H2O + Salicin-6P → beta-D-Glucose 6-phosphate + Saligenin in the cytosol. Salicin 6-phosphate glucohydrolase (EC 3.2.1.86), no gene assigned.
- H+ + Ursin + Protein N-pros-phosphohistidine → Arbutin-6P + Protein histidine in the cytosol. Protein-N(pai)-phosphohistidine:sugar N(pai)-phosphotransferase (EC 2.7.1.69), no gene assigned.
- H2O + Arbutin-6P → Quinol + beta-D-Glucose 6-phosphate in the cytosol. Arbutin 6-phosphate glucohydrolase (EC 3.2.1.86), no gene assigned.

Subsystem: Glycolysis / Gluconeogenesis